Target: A6IL78
Organism: Rattus norvegicus (translated from human by orthology)
Identifier: A6IL78

Regulation collected from pathway and interaction resources:
1. Signalling regulators without a cited paper, each activates A6IL78: A6IUK8 [Wang]
2. Esr1 regulates transcription of A6IL78 [HTRIdb; PMID 18414489]
3. Binding partners, no direction known: A0A8I5ZZQ3 [HINT, HPRD, IntAct, Lit-BM-17, SPIKE; PMID 16364915, 33961781, 15231747, 24778252, 26186194, 17145710]; A0A8I6AP78 [HINT, IntAct, Lit-BM-17; PMID 33961781, 25036637, 24778252]; A6J406 [HINT, SPIKE; PMID 16364915, 33961781, 35271311, 17145710]; Dcp1a [HINT, IntAct, SPIKE; PMID 16364915, 19966221, 35271311, 17145710]; Edc3 [HINT, HuRI, IntAct, SPIKE; PMID 16364915, 33961781, 35271311, 21516116, 25416956, 29892012, 17145710]; Edc4 [HINT, Lit-BM-17; PMID 21672539, 25036637]; Nsmaf [DIP, Lit-BM-17; PMID 26133670]; Smad4 [HPRD, SPIKE; PMID 15231748]